Organism: Thalassospira profundimaris. Proteins placed by automatic annotation (unreviewed entries).

Sub-pathway: dimethylallyl diphosphate from (2E)-4-hydroxy-3-methylbutenyl diphosphate
Step 1 of 1: 4-hydroxy-3-methylbut-2-enyl diphosphate reductase (EC 1.17.7.4). Genes: ispH (TH30_09535, A0A367WXF9), ispH (TH25_15730, A0A367X217)
  dimethylallyl diphosphate + 2 oxidized [2Fe-2S]-[ferredoxin] + H2O = (2E)-4-hydroxy-3-methylbut-2-enyl diphosphate + 2 reduced [2Fe-2S]-[ferredoxin] + 2 H(+) [RHEA:24825]
  isopentenyl diphosphate + 2 oxidized [2Fe-2S]-[ferredoxin] + H2O = (2E)-4-hydroxy-3-methylbut-2-enyl diphosphate + 2 reduced [2Fe-2S]-[ferredoxin] + 2 H(+) [RHEA:24488]

Pathway: dimethylallyl diphosphate biosynthesis (isoprenoid biosynthesis) in Thalassospira profundimaris.
